Gluconeogenesis in Bryobacterales bacterium F-183

Genome GCA_016865505.2 (Acidobacteriota); 3 of 6 orthologous groups present.

- PpsA, Phosphoenolpyruvate synthase/pyruvate phosphate dikinase (COG0574; EC 2.7.9.1;EC 2.7.9.2): F183_A52660 (BDC52951.1, 915 aa), F183_A52680 (BDC52953.1, 100 aa)
  pyruvate + phosphate + ATP = phosphoenolpyruvate + AMP + diphosphate + H(+); pyruvate + ATP + H2O = phosphoenolpyruvate + AMP + phosphate + 2 H(+)
- PckG, Phosphoenolpyruvate carboxykinase, GTP-dependent (COG1274; EC 4.1.1.32): F183_A23390 (BDC50023.1, 605 aa)
  oxaloacetate + GTP = phosphoenolpyruvate + GDP + CO2
- SuhB, Archaeal fructose-1,6-bisphosphatase (COG0483; EC 3.1.3.11): F183_A05880 (BDC48272.1, 258 aa), F183_A31560 (BDC50840.1, 275 aa)
  beta-D-fructose 1,6-bisphosphate + H2O = beta-D-fructose 6-phosphate + phosphate
Not found in this genome: PckA (COG1866), Fbp (COG0158), FbpC (COG3855)
